Cobalamin transport and metabolism - Pelagerythrobacter marinus
KEGG pathway pmas04980
Organism: Pelagerythrobacter marinus (Prokaryotes > Bacteria > Alphaproteobacteria > Pelagerythrobacter)
The steps and any description are KEGG's general ones. This genome's genes are matched to them by orthology.
Only part of this genome's gene assignments is listed here.
Class: Organismal Systems > Digestive system

Interactions and regulation (reference wiring, genes placed by orthology)
- Key: -> activation, -| inhibition, => induced expression, =| repressed expression, --- binding, -+- dissociation, ..> indirect effect, -/- lost interaction, ... state change.
- NCF86_11850 [MMAB] -> Cob(II)alamin (binding/association)
- Cobamide coenzyme -> scpA
- Cobamide coenzyme --- meaB
- meaB --- scpA

Genes
- NCF86_14215: homocysteine S-methyltransferase family protein [K00548; EC 2.1.1.13]
- metH (NCF86_14225): methionine synthase [K00548; EC 2.1.1.13]
- NCF86_11850: cob(I)yrinic acid a,c-diamide adenosyltransferase [K00798; EC 2.5.1.17]
- scpA (NCF86_05940): methylmalonyl-CoA mutase [K01847; EC 5.4.99.2]
- scpA (NCF86_16685): methylmalonyl-CoA mutase [K01847; EC 5.4.99.2]
- meaB (NCF86_16680): GTPase [K07588; EC 3.6.5.-]
